EMBL GEMs Borrelia miyamotoi LB 2001: Butanoate metabolism
Organism: Borrelia miyamotoi LB 2001
3 reactions and 1 gene.
The model file names no subsystems; reactions are grouped by the subsystem or pathway that their identifiers have in BiGG, VMH, KEGG or MetaCyc, so a group may be only a fragment of its pathway.

1. Butyrate kinase, EC 2.7.2.7
   ATP + Butyrate (n-C4:0) => ADP + Butanoyl phosphate  (cytosol)

2. Phosphate butyryltransferase, EC 2.3.1.19
   Butanoyl-CoA + Phosphate <=> CoA + Butanoyl phosphate  (cytosol)
   Genes: WP_020954951.1

3. HCO3 equilibration reaction, EC 4.2.1.1
   CO2 + H2O <=> H+ + Bicarbonate  (cytosol)
   Genes: none (spontaneous)